Organism: Mus musculus (translated from human by orthology)

Regulation collected from pathway and interaction resources:
Calca (Calcitonin) activates [this gene product] [CellTalkDB, Cellinker, EMBRACE, Fantom5, Guide2Pharma, HINT, HPRD, Ramilowski2015, Reactome, connectomeDB2020, iTALK; PMID 16531504, 26423127, 30139742, 11033437, 11693189, 12565884, 14722252, 15692146, 9620797, 35324283]
Calca (Calcitonin gene-related peptide 1) activates [this gene product] [CellTalkDB, Cellinker, EMBRACE, Fantom5, Guide2Pharma, HINT, HPRD, Ramilowski2015, Reactome, connectomeDB2020, iTALK; PMID 16531504, 26423127, 30139742, 11033437, 11693189, 12565884, 14722252, 15692146, 9620797, 35324283]
Adm (Pro-adrenomedullin) activates [this gene product] [CellTalkDB, EMBRACE, Fantom5, Guide2Pharma, HINT, HPMR, Ramilowski2015, Reactome, Wang, connectomeDB2020, iTALK; PMID 9620797, 30139742, 11693189, 12565884, 32296767]
Adm2 (Protein ADM2) activates [this gene product] [CellTalkDB, Cellinker, Guide2Pharma, Reactome, connectomeDB2020; PMID 32196115, 20596793, 21658025, 29059473, 30139743]
Iapp (Islet amyloid polypeptide) activates [this gene product] [CellTalkDB, Cellinker, Fantom5, Guide2Pharma, HPRD, KEGG, Ramilowski2015, Reactome, connectomeDB2020, iTALK; PMID 16531504, 24169554]
Adcyap1 (Pituitary adenylate cyclase-activating polypeptide) acts on [this gene product] [CellTalkDB, Reactome; PMID 23745705]
Avp (Vasopressin-neurophysin 2-copeptin) acts on [this gene product] [CellTalkDB, Reactome; PMID 32196115]
Cga (Glycoprotein hormones alpha chain) acts on [this gene product] [CellTalkDB, Reactome; PMID 32196115]
Crh (Corticotropin-releasing hormone) acts on [this gene product] [CellTalkDB, Reactome; PMID 32196115]
Dclk3 (Serine/threonine-protein kinase DCLK3) acts on [this gene product] [Cellinker; PMID 30139742]
Fshb (Follitropin subunit beta) acts on [this gene product] [CellTalkDB, Reactome; PMID 32196115]
Gcg (Pro-glucagon) acts on [this gene product] [CellTalkDB, Reactome; PMID 32196115]
Ghrh (Somatoliberin) acts on [this gene product] [CellTalkDB, Reactome; PMID 32196115]
Gip (Gastric inhibitory polypeptide) acts on [this gene product] [CellTalkDB, Reactome; PMID 32196115]
Insl3 acts on [this gene product] [CellTalkDB, Reactome; PMID 32196115]
Lhb acts on [this gene product] [CellTalkDB, Reactome; PMID 32196115]
Nps (Neuropeptide S) acts on [this gene product] [CellTalkDB, Reactome; PMID 32196115]
Pomc (Pro-opiomelanocortin) acts on [this gene product] [CellTalkDB, Reactome; PMID 32196115]
Pth (Parathyroid hormone) acts on [this gene product] [CellTalkDB, Reactome; PMID 32196115]
Pth2 (Tuberoinfundibular peptide of 39 residues) acts on [this gene product] [CellTalkDB, Reactome; PMID 32196115]
Pthlh acts on [this gene product] [CellTalkDB, Reactome; PMID 32196115]
Rln1 acts on [this gene product] [CellTalkDB, Reactome; PMID 32196115]
Rln3 (Relaxin-3) acts on [this gene product] [CellTalkDB, Reactome; PMID 32196115]
Sct (Secretin) acts on [this gene product] [CellTalkDB, Reactome; PMID 32196115]
Tshb acts on [this gene product] [CellTalkDB, Reactome; PMID 32196115]
Vip acts on [this gene product] [CellTalkDB, Reactome; PMID 23745705]
Signalling regulators without a cited paper, each activates [this gene product]: Dap [KEGG]
Binding partners, no direction known: Calcrl [HINT, HPRD, IntAct, Lit-BM-17; PMID 11387328, 22102369, 32296767, 10217420, 10767413, 12093471, 12419522, 9620797]

Target: Ramp2
Identifier: Q9WUP0
Protein name: Receptor activity-modifying protein 2